Organism: Lachancea meyersii CBS 8951. Proteins placed by automatic annotation (unreviewed entries).

Sub-pathway: D-glyceraldehyde 3-phosphate and glycerone phosphate from D-glucose
Step 1 of 4: hexokinase (EC 2.7.1.1). Genes: LAME_0H21000G (A0A1G4KK58)
  a D-hexose + ATP = a D-hexose 6-phosphate + ADP + H(+) [RHEA:22740]
  D-fructose + ATP = D-fructose 6-phosphate + ADP + H(+) [RHEA:16125]
Step 2 of 4: glucose-6-phosphate isomerase (EC 5.3.1.9). Genes: pgi (LAME_0H07690G, A0A1G4KFI5)
  alpha-D-glucose 6-phosphate = beta-D-fructose 6-phosphate [RHEA:11816]
Step 3 of 4: 6-phosphofructokinase (EC 2.7.1.11). Genes: LAME_0C04170G (A0A1G4J0X9), LAME_0H14422G (A0A1G4KHG7)
  beta-D-fructose 6-phosphate + ATP = beta-D-fructose 1,6-bisphosphate + ADP + H(+) [RHEA:16109]
Step 4 of 4: fructose-bisphosphate aldolase (EC 4.1.2.13). Genes: LAME_0H12024G (A0A1G4KGR7)
  beta-D-fructose 1,6-bisphosphate = D-glyceraldehyde 3-phosphate + dihydroxyacetone phosphate [RHEA:14729]

Sub-pathway: D-glyceraldehyde 3-phosphate from glycerone phosphate
Step 1 of 1: triose-phosphate isomerase (EC 5.3.1.1). Genes: LAME_0E02718G (A0A1G4JG16)
  D-glyceraldehyde 3-phosphate = dihydroxyacetone phosphate [RHEA:18585]

Sub-pathway: pyruvate from D-glyceraldehyde 3-phosphate
Step 1 of 5: glyceraldehyde-3-phosphate dehydrogenase (phosphorylating) (EC 1.2.1.12); glyceraldehyde-3-phosphate dehydrogenase (NAD(P)(+)) (phosphorylating) (EC 1.2.1.59). Genes: LAME_0E08592G (A0A1G4JJ12), LAME_0G10770G (A0A1G4K953)
  D-glyceraldehyde 3-phosphate + phosphate + NAD(+) = (2R)-3-phospho-glyceroyl phosphate + NADH + H(+) [RHEA:10300]
Step 3 of 5: phosphoglycerate mutase (2,3-diphosphoglycerate-dependent) (EC 5.4.2.11); phosphoglycerate mutase (2,3-diphosphoglycerate-independent) (EC 5.4.2.12). Genes: LAME_0D07668G (A0A1G4J9Y3), LAME_0G06084G (A0A1G4K7H0)
  (2R)-2-phosphoglycerate = (2R)-3-phosphoglycerate [RHEA:15901]
Step 4 of 5: phosphopyruvate hydratase (EC 4.2.1.11). Genes: LAME_0G06964G (A0A1G4K7Q7), LAME_0G20252G (A0A1G4KCF9)
  (2R)-2-phosphoglycerate = phosphoenolpyruvate + H2O [RHEA:10164]
Step 5 of 5: pyruvate kinase (EC 2.7.1.40). Genes: LAME_0B01332G (A0A1G4IT25)
  pyruvate + ATP = phosphoenolpyruvate + ADP + H(+) [RHEA:18157]

Not placed at a step:
Other members. Genes: LAME_0E09076G (A0A1G4JJ86), LAME_0G00980G (A0A1G4K549)

Pathway: glycolysis (carbohydrate degradation) in Lachancea meyersii CBS 8951.
